Pathway: Other glycan degradation - Trichodesmium erythraeum
KEGG pathway ter00511
Organism: Trichodesmium erythraeum (Prokaryotes > Bacteria > Cyanobacteriota > Trichodesmium)
Projected from a reference pathway through KEGG orthologs, so not all of it need apply to this organism.
Class: Metabolism > Glycan biosynthesis and metabolism

Genes:
  Tery_3192: glycosyl hydrolases 38-like [K01191; EC 3.2.1.24]
  Tery_3568: protein of unknown function DUF608 [K17108; EC 3.2.1.45]
